Prephenate biosynthesis in Oxynema acuminatum PCC 6304

Class: Metabolic intermediate biosynthesis. Proteins placed by automatic annotation (unreviewed entries).

Sub-pathway: prephenate from chorismate
Step 1 of 1: chorismate mutase (EC 5.4.99.5). Genes: Oscil6304_1568 (K9TFG9)
  chorismate = prephenate [RHEA:13897]
